# Sphingolipid metabolism - Neisseria weixii
KEGG pathway nwx00600
Organism: Neisseria weixii (Prokaryotes > Bacteria > Betaproteobacteria > Neisseria)
Projected from a reference pathway through KEGG orthologs, so not all of it need apply to this organism.
Class: Metabolism > Lipid metabolism

Reactions:
  Gangliotriaosylceramide-II3 sulfate => Lactosylceramide sulfate. Gangliotriaosylceramide-II3 sulfate + H2O <=> Lactosylceramide sulfate + N-Acetyl-D-galactosamine (R12963, EC 3.2.1.52). Catalysed by hexosaminidase: CGZ65_02545.
  Globoside => alpha-D-Galactosyl-(1->4)-beta-D-galactosyl-(1->4)-beta-D-glucosyl-(1<->1)-ceramide. alpha-D-Galactosyl-(1->4)-beta-D-galactosyl-(1->4)-beta-D-glucosyl-(1<->1)-ceramide + N-Acetyl-D-galactosamine <=> Globoside + H2O (R04184, EC 3.2.1.52). Catalysed by hexosaminidase: CGZ65_02545.
  N-Acetyl-D-galactosaminyl-(N-acetylneuraminyl)-D-galactosyl-D-glucosylceramide => GM3. N-Acetyl-D-galactosaminyl-(N-acetylneuraminyl)-D-galactosyl-D-glucosylceramide + H2O <=> GM3 + N-Acetyl-D-galactosamine (R04586, EC 3.2.1.52). Catalysed by hexosaminidase: CGZ65_02545.
  GA2 => Lactosylceramide. GA2 + H2O <=> Lactosylceramide + N-Acetyl-D-galactosamine (R03492, EC 3.2.1.52). Catalysed by hexosaminidase: CGZ65_02545.
